Virion - Flavivirus and Alphavirus - Natator depressus (flatback sea turtle)
KEGG pathway nds03264
Organism: Natator depressus (flatback sea turtle) (Eukaryotes > Animals > Reptiles > Testudines)
Genes are placed on KEGG's reference pathway by orthology. The organism may not use every step.
Only part of this genome's gene assignments is listed here.
Class: Genetic Information Processing > Information processing in viruses

Genes:
* TYRO3 (141989231): TYRO3 protein tyrosine kinase 3 [K05116; EC 2.7.10.1]
* 141975168: C-type lectin domain family 4 member L/M [K06563]
